Organism: Lotus japonicus
Source: MapMan bin assignment (PLAZA 5.0)

Genes assigned to this bin (2):
- Lj1g0002102
- Lj5g0019476

MapMan bin: RNA processing > organelle machinery > RNA modification > C-to-U RNA editing > PPR-type RNA editing factor activities > RNA editing factor (MEF37)
Identifier: 16.11.3.3.4.21
Parent bin: RNA processing > organelle machinery > RNA modification > C-to-U RNA editing > PPR-type RNA editing factor activities
